# Cell cycle organisation > organelle division > mitochondrion and peroxisome division > mitochondrial fission factor (NETWORK/ELM1)

Organism: Anthoceros agrestis
Source: MapMan bin assignment (PLAZA 5.0)

Genes assigned to this bin (1):
- AagrBONN_evm.TU.Sc2ySwM_369.385

Identifier: 13.6.2.4
Parent bin: Cell cycle organisation > organelle division > mitochondrion and peroxisome division
